Organism: Mus musculus (translated from human by orthology)
Evidence: text mining, prediction, high-throughput screens or automatic expansion of pathway diagrams; not curated as such by hand

Text-mined or predicted regulation:
Transcription factors without a cited paper, each regulates transcription of [this gene product]: Hnf4a [PAZAR, DoRothEA confidence D]; Nrf1 [ENCODE-proximal]; Satb1 [ReMap, DoRothEA confidence D]

Target: Dema1
Identifier: Q810S2
Protein name: Uncharacterized protein C2orf74 homolog